Organism: Aotus nancymaae. Proteins placed by automatic annotation (unreviewed entries).

Member: biliverdin reductase (EC 1.3.1.24). Genes: ENSANAG00000021982.1 (A0A2K5CGK1)
  (4Z,15Z)-bilirubin IXalpha + NADP(+) = biliverdin IXalpha + NADPH + H(+) [RHEA:15793]
  (4Z,15Z)-bilirubin IXalpha + NAD(+) = biliverdin IXalpha + NADH + H(+) [RHEA:15797]
Member: biliverdin reductase (EC 1.3.1.24). Genes: ENSANAG00000021982.1 (A0A2K5CGU4)
  (4Z,15Z)-bilirubin IXalpha + NAD(+) = biliverdin IXalpha + NADH + H(+) [RHEA:15797]
  (4Z,15Z)-bilirubin IXalpha + NADP(+) = biliverdin IXalpha + NADPH + H(+) [RHEA:15793]

Pathway: protoheme degradation (porphyrin-containing compound metabolism) in Aotus nancymaae.
